Trehalose biosynthesis in Mycolicibacterium obuense

Class: Glycan biosynthesis. Proteins placed by automatic annotation (unreviewed entries).

Member: trehalose-phosphatase (EC 3.1.3.12). Genes: WN67_10050 (A0A0J6WER0)
  alpha,alpha-trehalose 6-phosphate + H2O = alpha,alpha-trehalose + phosphate [RHEA:23420]
Other members. Genes: WN67_19500 (A0A0M2JUP3)
